GDP-alpha-D-mannose biosynthesis in Tolypocladium paradoxum

Class: Nucleotide-sugar biosynthesis. Proteins placed by automatic annotation (unreviewed entries).

Sub-pathway: alpha-D-mannose 1-phosphate from D-fructose 6-phosphate
Step 1 of 2: mannose-6-phosphate isomerase (EC 5.3.1.8). Genes: TPAR_07992 (A0A2S4KNL8)
  D-mannose 6-phosphate = D-fructose 6-phosphate [RHEA:12356]
Step 2 of 2: phosphomannomutase (EC 5.4.2.8). Genes: TPAR_07145 (A0A2S4KR20)
  alpha-D-mannose 1-phosphate = D-mannose 6-phosphate [RHEA:11140]

Sub-pathway: GDP-alpha-D-mannose from alpha-D-mannose 1-phosphate (GTP route)
Step 1 of 1: mannose-1-phosphate guanylyltransferase (EC 2.7.7.13). Genes: TPAR_05347 (A0A2S4KW62)
  alpha-D-mannose 1-phosphate + GTP + H(+) = GDP-alpha-D-mannose + diphosphate [RHEA:15229]
